Organism: Ornithorhynchus anatinus. Proteins placed by automatic annotation (unreviewed entries).

Sub-pathway: FMN from riboflavin (ATP route)
Step 1 of 1: riboflavin kinase (EC 2.7.1.26). Genes: RFK (A0A6I8NQI2)
  riboflavin + ATP = FMN + ADP + H(+) [RHEA:14357]

Pathway: FMN biosynthesis (cofactor biosynthesis) in Ornithorhynchus anatinus.
